Mismatch repair - Tessaracoccus sp. T2.5-30
KEGG pathway tez03430
Organism: Tessaracoccus sp. T2.5-30 (Prokaryotes > Bacteria > Actinomycetota > Tessaracoccus)
Projected from a reference pathway through KEGG orthologs, so not all of it need apply to this organism.
Class: Genetic Information Processing > Replication and repair

## Genes
- BKM78_00220: hypothetical protein [K03657; EC 5.6.2.4]
- BKM78_01740: hypothetical protein [K03657; EC 5.6.2.4]
- BKM78_04105: DNA helicase PcrA [K03657; EC 5.6.2.4]
- BKM78_04595: exodeoxyribonuclease VII large subunit [K03601; EC 3.1.11.6]
- BKM78_04600: exodeoxyribonuclease VII small subunit [K03602; EC 3.1.11.6]
- BKM78_07035: single-stranded DNA-binding protein [K03111]
- BKM78_01075: DNA polymerase III subunit alpha [K02337; EC 2.7.7.7]
- BKM78_07995: DNA polymerase III subunit beta [K02338; EC 2.7.7.7]
- BKM78_10450: DNA polymerase III subunit gamma/tau [K02343; EC 2.7.7.7]
- BKM78_13990: DNA polymerase III subunit delta [K02340; EC 2.7.7.7]
- BKM78_10715: DNA polymerase III subunit delta' [K02341; EC 2.7.7.7]
- BKM78_12095: hypothetical protein [K02342; EC 2.7.7.7]
- BKM78_12770: endonuclease [K02342; EC 2.7.7.7]
- BKM78_03450: DNA ligase (NAD(+)) LigA [K01972; EC 6.5.1.2]
